RNA processing > organelle machinery > RNA modification > C-to-U RNA editing > PPR-type RNA editing factor activities > RNA editing factor (SEL1/PDM1)
Asparagus officinalis, MapMan bin assignment (PLAZA 5.0)

Identifier: 16.11.3.3.4.39
Parent bin: RNA processing > organelle machinery > RNA modification > C-to-U RNA editing > PPR-type RNA editing factor activities

Genes assigned to this bin (1):
- evm.TU.AsparagusV1_03.159.V1.1
